AGORA2 Clostridium sticklandii DSM 519: Lysine metabolism
Organism: Clostridium sticklandii DSM 519
16 reactions and 13 genes.

1. 3-aminobutyryl-CoA ammonia-lyase (3ABUTCOAL), EC 4.3.1.14
   L-3-Aminobutyryl-CoA + H+ → crotonoyl-CoA(4-) + Ammonium  (cytosol)
   Genes: g.1828.peg.1616

2. 4-hydroxy-tetrahydrodipicolinate synthase (4HTHDS)
   L-Aspartate 4-semialdehyde + Pyruvate ⇌ 4-hydroxy-tetrahydrodipicolinate + H2O + H+  (cytosol)
   Genes: 499177.3.1819.peg

3. 4-hydroxy-tetrahydrodipicolinate reductase (4HTHDR)
   4-hydroxy-tetrahydrodipicolinate + H+ + NADH ⇌ H2O + NAD+ + 2,3,4,5-Tetrahydrodipicolinate  (cytosol)
   Genes: 499177.3.1818.peg

4. L,L-diaminopimelate aminotransferase (26DAPLLAT), EC 2.6.1.83
   LL-2,6-Diaminoheptanedioate + 2-Oxoglutarate ⇌ L-glutamate + H2O + H+ + 2,3,4,5-Tetrahydrodipicolinate  (cytosol)
   Genes: 499177.3.1817.peg

5. 5-aminopentanoate:2-oxoglutarate aminotransferase (APTNAT), EC 2.6.1.48
   5-Aminopentanoate + 2-Oxoglutarate ⇌ L-glutamate + 5-Oxopentanoate  (cytosol)

6. glutarate-semialdehyde:NAD+ oxidoreductase (OXPTNDH), EC 1.2.1.20
   H2O + NAD+ + 5-Oxopentanoate ⇌ Glutarate + 2 H+ + NADH  (cytosol)

7. glutaryl-CoA synthetase (GLCOAS), EC 6.2.1.6
   ATP + CoA + Glutarate → ADP + glutaryl-CoA(5-) + phosphate  (cytosol)

8. Lysine biosynthesis AAA pathway 2/AcetylCoA to Lysine (ACCOALYS2)
   N2-Acetyl-L-aminoadipyl-delta-phosphate + NADPH → N2-Acetyl-L-aminoadipate semialdehyde + NADP+ + phosphate  (cytosol)
   Genes: g.1828.peg.569

9. N-acetyl-L,L-diaminopimelate deacetylase (DAPDA), EC 3.5.1.47
   H2O + N6-Acetyl-LL-2,6-diaminoheptanedioate ⇌ LL-2,6-Diaminoheptanedioate + Acetate  (cytosol)
   Genes: 499177.3.1851_17.peg

10. diaminopimelate epimerase (DAPE), EC 5.1.1.7
   LL-2,6-Diaminoheptanedioate ⇌ meso-2,6-Diaminoheptanedioate  (cytosol)
   Genes: g.1828.peg.251

11. diaminopimelate decarboxylase (DAPDC), EC 4.1.1.20
   meso-2,6-Diaminoheptanedioate + H+ → CO2 + L-lysine  (cytosol)
   Genes: g.1828.peg.1207

12. Lysine 2,3-aminomutase (EC 5.4.3.2) (LYSAM)
   L-lysine ⇌ (3S)-3,6-Diaminohexanoate  (cytosol)
   Genes: g.1828.peg.105

13. (3S)-3,6-Diaminohexanoate 5,6-aminomutase (36DAHXI), EC 5.4.3.3
   (3S)-3,6-Diaminohexanoate ⇌ (3S,5S)-3,5-Diaminocaproate  (cytosol)
   Genes: g.1828.peg.695 or g.1828.peg.853

14. lysine decarboxylase (LYSDC), EC 4.1.1.18
   H+ + L-lysine → 1,5-Diaminopentane + CO2  (cytosol)
   Genes: g.1828.peg.2173 or g.1828.peg.1379

15. Cadaverine aminotranferase (DAPAT)
   1,5-Diaminopentane + 2-Oxoglutarate → L-glutamate + H2O + H+ + Piperideine  (cytosol)

16. Piperideine dehydrogenase (PPRDNDH), EC 1.5.1
   2 H2O + NAD+ + Piperideine → 5-Aminopentanoate + H+ + NADH  (cytosol)

Genes: 499177.3.1817.peg, g.1828.peg.695, g.1828.peg.853, g.1828.peg.1616, 499177.3.1818.peg, 499177.3.1819.peg, g.1828.peg.569, 499177.3.1851_17.peg, g.1828.peg.1207, g.1828.peg.251, g.1828.peg.105, g.1828.peg.2173, g.1828.peg.1379